Organism: Botryotinia calthae. Proteins placed by automatic annotation (unreviewed entries).

Sub-pathway: L-kynurenine from L-tryptophan
Step 2 of 2: arylformamidase (EC 3.5.1.9). Genes: BOTCAL_0141g00110 (A0A4Y8D309)
  N-formyl-L-kynurenine + H2O = L-kynurenine + formate + H(+) [RHEA:13009]

Pathway: L-tryptophan degradation via kynurenine pathway (amino-acid degradation) in Botryotinia calthae.
